Cytoskeleton organisation > microfilament network > actin polymerisation > formin actin filament elongation factor activities
Triticum turgidum, MapMan bin assignment (PLAZA 5.0)

Identifier: 20.2.2.6
Parent bin: Cytoskeleton organisation > microfilament network > actin polymerisation
Child terms with annotated genes: Cytoskeleton organisation > microfilament network > actin polymerisation > formin actin filament elongation factor activities > group-I formin (19); Cytoskeleton organisation > microfilament network > actin polymerisation > formin actin filament elongation factor activities > group-II formin (9)

Cytoskeleton organisation > microfilament network > actin polymerisation > formin actin filament elongation factor activities > group-I formin (19):
TRITD1Av1G192070 TRITD1Bv1G182380 TRITD1Bv1G208770 TRITD2Av1G010220 TRITD2Av1G068750 TRITD2Av1G083500 TRITD2Av1G199800 TRITD2Bv1G013420 TRITD2Bv1G074950 TRITD2Bv1G089330 TRITD2Bv1G163030 TRITD3Av1G232670 TRITD3Bv1G220660 TRITD4Bv1G153570 TRITD5Av1G175350 TRITD5Bv1G165850 TRITD6Av1G045170 TRITD6Av1G191880 TRITD6Bv1G058220

Cytoskeleton organisation > microfilament network > actin polymerisation > formin actin filament elongation factor activities > group-II formin (9):
TRITD1Av1G026640, TRITD1Bv1G034880, TRITD2Av1G062260, TRITD2Av1G229700, TRITD2Bv1G073240, TRITD2Bv1G190930, TRITD5Av1G039300, TRITD6Av1G210400, TRITD6Bv1G206580
